# Cell cycle organisation > cell cycle control > cyclin-dependent regulation > cyclin-dependent protein kinase complex > catalytic component CDKC

Organism: Tripterygium wilfordii
Source: MapMan bin assignment (PLAZA 5.0)

Genes assigned to this bin (3):
- TWI53G0036
- TWI74G1406
- TWI79G0628

Identifier: 13.1.1.2.3
Parent bin: Cell cycle organisation > cell cycle control > cyclin-dependent regulation > cyclin-dependent protein kinase complex
